Cyberlindnera_fabianii (ruokokoski/metabolic-NN): genome-scale metabolic model of Petasospora fabianii
File Cyberlindnera_fabianii.sbml in the GitHub repository ruokokoski/metabolic-NN.
Metabolic model of Cyberlindnera_fabianii. This model was reconstructed with CarveMe for Fungi.

The model has 2453 reactions, 1786 metabolites and 1226 genes. Metabolites by compartment: cytosol 828, extracellular 318, mitochondrion 300, endoplasmic reticulum 176, peroxisome 117, nucleus 31, lipid particle 16.
The model file names no subsystems; reactions are grouped by the subsystem or pathway that their identifiers have in BiGG, VMH, KEGG or MetaCyc, so a group may be only a fragment of its pathway.

Subsystems (reactions, genes):
- Transport: 704, 43
- Reactions with no subsystem: 486, 405
- Exchange and demand reactions: 323, 0
- Pyrimidine metabolism: 65, 53
- Purine metabolism: 64, 82
- Fatty acid biosynthesis: 37, 6
- Arginine and proline metabolism: 37, 44
- Glycerophospholipid metabolism: 35, 36
- Glycine, serine and threonine metabolism: 27, 32
- Sphingolipid metabolism: 27, 22
- Steroid biosynthesis: 23, 14
- Pyruvate metabolism: 23, 24
- Glycolysis / Gluconeogenesis: 22, 39
- fatty acid elongation -- saturated: 21, 1
- Cysteine and methionine metabolism: 21, 36
- Alanine, aspartate and glutamate metabolism: 21, 34
- N-Glycan biosynthesis: 21, 0
- One carbon pool by folate: 20, 13
- Glycerolipid metabolism: 19, 50
- Inositol phosphate metabolism: 19, 78
- Aminoacyl-tRNA biosynthesis: 19, 58
- Nicotinate and nicotinamide metabolism: 16, 36
- Fructose and mannose metabolism: 15, 25
- Phenylalanine, tyrosine and tryptophan biosynthesis: 15, 15
- Thiamine metabolism: 15, 11
- Pantothenate and CoA biosynthesis: 14, 22
- Fatty acid elongation: 13, 6
- Folate biosynthesis: 13, 13
- Biotin metabolism: 12, 6
- Phenylalanine metabolism: 12, 40
- Fatty Acid Degradation: 11, 5
- Terpenoid backbone biosynthesis: 11, 12
- Glutathione metabolism: 11, 13
- Lysine biosynthesis: 11, 5
- Tryptophan metabolism: 11, 26
- Histidine metabolism: 11, 16
- Vitamin B6 metabolism: 11, 5
- Riboflavin metabolism: 10, 13
- Citrate cycle (TCA cycle): 10, 3
- Pentose phosphate pathway: 10, 37
- Glyoxylate and dicarboxylate metabolism: 9, 11
- Biosynthesis of unsaturated fatty acids: 9, 4
- Porphyrin and chlorophyll metabolism: 9, 9
- Propanoate metabolism: 9, 8
- Pentose and glucuronate interconversions: 9, 19
- Ubiquinone and other terpenoid-quinone biosynthesis: 8, 13
- beta-Alanine metabolism: 8, 16
- Amino sugar and nucleotide sugar metabolism: 8, 18
- Nitrogen metabolism: 8, 7
- Valine, leucine and isoleucine biosynthesis: 7, 3
- Tyrosine metabolism: 7, 11
- Starch and sucrose metabolism: 7, 13
- Carotenoid biosynthesis: 6, 7
- Valine, leucine and isoleucine degradation: 6, 3
- Galactose metabolism: 6, 5
- Synthesis and degradation of ketone bodies: 5, 2
- Benzoate degradation: 4, 2
- Carbon fixation pathways in prokaryotes: 4, 2
- Sulfur metabolism: 4, 8
- oleate beta-oxidation (isomerase-dependent, yeast): 4, 1
- Butanoate metabolism: 3, 7
- Carbon fixation in photosynthetic organisms: 3, 6
- Streptomycin biosynthesis: 3, 3
- (aminomethyl)phosphonate degradation: 3, 3
- L-leucine degradation III: 2, 1
- superpathway of ergosterol biosynthesis I: 2, 0
- Retinol metabolism: 2, 0
- ubiquinol-6 bypass biosynthesis (eukaryotic): 2, 0
- ophiobolin F biosynthesis: 2, 2
- Various types of N-glycan biosynthesis: 2, 0
- beta-alanine biosynthesis II: 2, 2
- superoxide radicals degradation: 2, 6
- rosmarinic acid biosynthesis I: 1, 1
- Methane metabolism: 1, 2
- formaldehyde oxidation II (glutathione-dependent): 1, 2
- aminopropanol phosphate biosynthesis II: 1, 3
- L-idonate degradation: 1, 1
- superpathway of branched chain amino acid biosynthesis: 1, 0
- Toluene degradation: 1, 0
- pyruvate fermentation to acetate and lactate I: 1, 0
- superpathway of cytosolic glycolysis (plants), pyruvate dehydrogenase and TCA cycle: 1, 0
- sedoheptulose bisphosphate bypass: 1, 3
- polyphosphate metabolism: 1, 4
- NAD/NADH phosphorylation and dephosphorylation: 1, 0
- superpathway of chorismate metabolism: 1, 1
- pyruvate fermentation to ethanol II: 1, 5
- pyruvate fermentation to acetoin III: 1, 5
- L-isoleucine degradation II: 1, 0
- vanillin biosynthesis I: 1, 0
- Furfural degradation: 1, 0
- firefly bioluminescence: 1, 21
- Taurine and hypotaurine metabolism: 1, 0
- Aminobenzoate degradation: 1, 2
- N6-L-threonylcarbamoyladenosine37-modified tRNA biosynthesis: 1, 2

Biomass reaction BIOMASS - artificial: 0.253 (1->3)-beta-D-glucan 1 g [cytosol] + 0.048 ash 1 g [cytosol] + 60 ATP(4-) [cytosol] + 0.01 chitin 1 g [cytosol] + 0.005 DNA 1 g [cytosol] + 0.1 glycogen 1 g [cytosol] + 60 water [cytosol] + 0.07 Mannan [cytosol] + 0.075 lipid [cytosol] + 0.4 protein [cytosol] + 0.058 RNA 1 g [cytosol] + 0.001 sterol [endoplasmic reticulum] + 0.015 Trehalose 1 g [cytosol] + 0.0001 ferricytochrome c [cytosol] + 0.0001 ferrocytochrome c [cytosol] + 0.0001 retinoate [cytosol] + 0.0001 thiamine(+) triphosphate(4-) [cytosol] + 0.0001 riboflavin(1-) [cytosol] + 0.0001 biotinate [cytosol] + 0.0001 ubiquinone-6 [mitochondrion] + 0.0001 coenzyme A(4-) [cytosol] + 0.0001 (6S)-5,6,7,8-tetrahydrofolate [cytosol] => 60 ADP(3-) [cytosol] + biomass 1 gDCW [cytosol] + 60 H+ [cytosol] + 60 hydrogenphosphate [cytosol]